Hydrogen sulfide biosynthesis in Dictyobacter kobayashii

Class: Sulfur metabolism. Proteins placed by automatic annotation (unreviewed entries).

Sub-pathway: sulfite from sulfate
Step 1 of 3: sulfate adenylyltransferase (EC 2.7.7.4). Genes: sat_1 (KDK_05360, A0A402ACC4), sat_2 (KDK_34990, A0A402AKW3)
  sulfate + ATP + H(+) = adenosine 5'-phosphosulfate + diphosphate [RHEA:18133]
Step 2 of 3: adenylyl-sulfate kinase (EC 2.7.1.25). Genes: cysC_1 (KDK_05350, A0A402ACB8), cysC_2 (KDK_34980, A0A402AKD6)
  adenosine 5'-phosphosulfate + ATP = 3'-phosphoadenylyl sulfate + ADP + H(+) [RHEA:24152]
